Lanosterol biosynthesis in Alaudala cheleensis

Class: Terpene metabolism. Proteins placed by automatic annotation (unreviewed entries).

Sub-pathway: lanosterol from farnesyl diphosphate
Step 1 of 3: squalene synthase (EC 2.5.1.21). Genes: Fdft1 (ALACHE_R13126, A0A7L2CAT9)
  2 (2E,6E)-farnesyl diphosphate + NADH + H(+) = squalene + 2 diphosphate + NAD(+) [RHEA:32299]
  2 (2E,6E)-farnesyl diphosphate + NADPH + H(+) = squalene + 2 diphosphate + NADP(+) [RHEA:32295]
  presqualene diphosphate + NADH + H(+) = squalene + diphosphate + NAD(+) [RHEA:22228]
  2 (2E,6E)-farnesyl diphosphate = presqualene diphosphate + diphosphate [RHEA:22672]
  presqualene diphosphate + NADPH + H(+) = squalene + diphosphate + NADP(+) [RHEA:22232]
Step 2 of 3: squalene monooxygenase (EC 1.14.14.17). Genes: Sqle (ALACHE_R09515, A0A7L2CB44)
  squalene + reduced [NADPH--hemoprotein reductase] + O2 = (S)-2,3-epoxysqualene + oxidized [NADPH--hemoprotein reductase] + H2O + H(+) [RHEA:25282]
